Tricarboxylic acid cycle in Gracilibacillus thailandensis

Class: Carbohydrate metabolism. Proteins placed by automatic annotation (unreviewed entries).

Sub-pathway: (S)-malate from fumarate
Step 1 of 1: fumarate hydratase (EC 4.2.1.2). Genes: fumC (GH885_12405, A0A6N7R193)
  (S)-malate = fumarate + H2O [RHEA:12460]

Sub-pathway: oxaloacetate from (S)-malate (quinone route)
Step 1 of 1: malate dehydrogenase (quinone) (EC 1.1.5.4). Genes: mqo (GH885_00145, A0A6N7QV39), mqo (GH885_09020, A0A6N7R078)
  (S)-malate + a quinone = a quinol + oxaloacetate [RHEA:46012]

Sub-pathway: isocitrate from oxaloacetate
Step 1 of 2: citrate synthase (unknown stereospecificity) (EC 2.3.3.16); citrate (Si)-synthase (EC 2.3.3.1). Genes: citZ (GH885_02710, A0A6N7R2K3)
  oxaloacetate + acetyl-CoA + H2O = citrate + CoA + H(+) [RHEA:16845]
Step 2 of 2: aconitate hydratase (EC 4.2.1.3). Genes: GH885_04405 (A0A6N7QY19), acnA (GH885_03275, A0A6N7R2M5)
  citrate = D-threo-isocitrate [RHEA:10336]

Sub-pathway: succinate from succinyl-CoA (ligase route)
Step 1 of 1: succinate--CoA ligase (ADP-forming) (EC 6.2.1.5); succinate--CoA ligase (GDP-forming) (EC 6.2.1.4). Genes: sucC (GH885_19495, A0A6N7R5K6), sucD (GH885_19490, A0A6N7R5R1)
  succinate + ATP + CoA = succinyl-CoA + ADP + phosphate [RHEA:17661]
  GTP + succinate + CoA = succinyl-CoA + GDP + phosphate [RHEA:22120]
